Oxidative phosphorylation - Mycobacterium liflandii
KEGG pathway mli00190
Organism: Mycobacterium liflandii (Prokaryotes > Bacteria > Actinomycetota > Mycobacterium)
Genes are placed on KEGG's reference pathway by orthology. The organism may not use every step.
Class: Metabolism > Energy metabolism

Reactions
- Succinate + Quinone => Fumarate + Hydroquinone. Quinone + Succinate <=> Hydroquinone + Fumarate (R02164, EC 1.3.5.1). Catalysed by succinate dehydrogenase flavoprotein subunit: sdhA_1 (MULP_00514), sdhA (MULP_01356); succinate dehydrogenase iron-sulfur subunit: sdhB_1 (MULP_00513), sdhB (MULP_01355); succinate dehydrogenase cytochrome b subunit: sdhC (MULP_01358); succinate dehydrogenase membrane anchor subunit: sdhD (MULP_01357).
- Ubiquinone + NADH + H+ => Ubiquinol + NAD+. Ubiquinone + NADH + H+ + 4 H+ <=> Ubiquinol + NAD+ + 4 H+ (R11945, EC 7.1.1.2). Catalysed by NADH-quinone oxidoreductase subunit A: nuoA (MULP_01592); NADH-quinone oxidoreductase subunit B: nuoB (MULP_01591); NADH-quinone oxidoreductase subunit C: nuoC (MULP_01590); NADH-quinone oxidoreductase subunit D: nuoD (MULP_01589); NADH-quinone oxidoreductase subunit E: nuoE (MULP_01588); NADH-quinone oxidoreductase subunit F: nuoF (MULP_01587); NADH-quinone oxidoreductase subunit G: nuoG (MULP_01586); NADH-quinone oxidoreductase subunit H: nuoH (MULP_01585); NADH-quinone oxidoreductase subunit I: nuoI (MULP_01584); NADH-quinone oxidoreductase subunit J: nuoJ (MULP_01583); NADH-quinone oxidoreductase subunit K: nuoK (MULP_01582); NADH-quinone oxidoreductase subunit L: nuoL (MULP_01581); NADH-quinone oxidoreductase subunit M: nuoM (MULP_01580); NADH-quinone oxidoreductase subunit N: nuoN (MULP_01579).

Other genes on the map
- cydA (MULP_03191): integral membrane cytochrome D ubiquinol oxidase [K00425; EC 7.1.1.7]
- cydB (MULP_03192): integral membrane cytochrome D ubiquinol oxidase [K00426; EC 7.1.1.7]
- ppk (MULP_01886): polyphosphate kinase Ppk [K00937; EC 2.7.4.1]
- ipyR (MULP_05391): inorganic diphosphatase [K01507; EC 3.6.1.1]
- MULP_02305: metal cation transporter p-type ATPase a [K01535; EC 7.1.2.1]
- atpB (MULP_04258): F-type H+-transporting ATPase subunit a [K02108]
- atpH (MULP_04255): F-type H+-transporting ATPase subunit b [K02109, K02113]
- atpF (MULP_04256): F-type H+-transporting ATPase subunit b [K02109]
- atpE (MULP_04257): F-type H+-transporting ATPase subunit c [K02110]
- atpA (MULP_04254): H(+)-transporting two-sector ATPase, alpha subunit [K02111; EC 7.1.2.2, 7.2.2.1]
- atpD (MULP_04252): H(+)-transporting two-sector ATPase, beta subunit [K02112; EC 7.1.2.2, 7.2.2.1]
- atpC (MULP_04251): F-type H+-transporting ATPase subunit epsilon [K02114]
- atpG (MULP_04253): F-type H+-transporting ATPase subunit gamma [K02115]
- ctaB (MULP_02698): cytochrome C oxidase assembly factor CtaB [K02257; EC 2.5.1.141]
- MULP_03352: unidentified antibiotic-transport integral membrane ABC transporter [K02259; EC 1.17.99.9]
- ctaD (MULP_01804): cytochrome C oxidase polypeptide I CtaD [K02274; EC 7.1.1.9]
- ctaD_3 (MULP_03529): cytochrome C oxidase polypeptide I CtaD_3 [K02274; EC 7.1.1.9]
- ctaC (MULP_03476): transmembrane cytochrome C oxidase [K02275; EC 7.1.1.9]
- ctaE (MULP_03468): cytochrome C oxidase (subunit III) CtaE [K02276; EC 7.1.1.9]
- ndh_1 (MULP_00688): NADH dehydrogenase Ndh_1 [K03885; EC 1.6.5.9]
- MULP_02434: NADH dehydrogenase [K03885; EC 1.6.5.9]
- ndh (MULP_02481): NADH dehydrogenase Ndh [K03885; EC 1.6.5.9]
- MULP_04700: dehydrogenase [K03885; EC 1.6.5.9]
- qcrC (MULP_03469): ubiquinol-cytochrome C reductase QcrC [K03889; EC 7.1.1.8]
- qcrA (MULP_03470): Rieske iron-sulfur protein QcrA [K03890; EC 7.1.1.8]
- qcrB (MULP_03471): ubiquinol-cytochrome C reductase QcrB [K03891; EC 7.1.1.8]
- pvdS (MULP_01480): transcriptional regulatory protein PvdS [K22468; EC 2.7.4.34]
- MULP_03475: conserved integral membrane protein [K27109; EC 7.1.1.9]

Modules complete in this genome
- NADH:quinone oxidoreductase, prokaryotes (M00144)
- Succinate dehydrogenase, prokaryotes (M00149)
- Cytochrome bc1 complex respiratory unit (M00151)
- Cytochrome c oxidase, prokaryotes (M00155)
- F-type ATPase, prokaryotes and chloroplasts (M00157)
